A KEGG organism pathway
Organism: Parolsenella catena (Prokaryotes > Bacteria > Actinomycetota > Parolsenella)
Derived from the reference map by orthology, which does not show that the pathway is active here.

## Reaction sequence 1
1. D-Glucose 1-phosphate => dTDP-glucose. dTTP + D-Glucose 1-phosphate <=> Diphosphate + dTDP-glucose (R02328, EC 2.7.7.24). Catalysed by glucose-1-phosphate thymidylyltransferase: rfbA_1 (Pcatena_08840), rfbA_2 (Pcatena_12100).
2. dTDP-glucose => dTDP-4-oxo-6-deoxy-D-glucose. dTDP-glucose <=> dTDP-4-oxo-6-deoxy-D-glucose + H2O (R06513, EC 4.2.1.46). Catalysed by dTDP-glucose 4,6-dehydratase: rfbB_1 (Pcatena_12000), rfbB_2 (Pcatena_12090).
3. dTDP-4-oxo-6-deoxy-D-glucose <=> dTDP-4-dehydro-beta-L-rhamnose (R06514, EC 5.1.3.13). Catalysed by dTDP-4-dehydrorhamnose 3,5-epimerase: rfbC (Pcatena_12080).
4. dTDP-4-dehydro-beta-L-rhamnose => dTDP-L-rhamnose. dTDP-L-rhamnose + NADP+ <=> dTDP-4-dehydro-beta-L-rhamnose + NADPH + H+ (R02777, EC 1.1.1.133). Catalysed by dTDP-4-dehydrorhamnose reductase: Pcatena_00380.

## Further reactions
  D-Glucose 1-phosphate <=> D-Glucose 6-phosphate (R08639, EC 5.4.2.2). Catalysed by phosphoglucomutase: pgm (Pcatena_12470).
  D-Glucose => D-Glucose 6-phosphate. ATP + D-Glucose <=> ADP + D-Glucose 6-phosphate (R00299, EC 2.7.1.2). Catalysed by glucokinase: glk (Pcatena_01400).

## Compounds on the reference map, across all species
D-Glucose; D-Glucose 6-phosphate; D-Glucose 1-phosphate; myo-Inositol; Streptomycin; dTDP-4-dehydro-beta-L-rhamnose; 2,4,6/3,5-Pentahydroxycyclohexanone; dTDP-glucose; Streptidine 6-phosphate; Streptomycin 6-phosphate; 1-Amino-1-deoxy-scyllo-inositol; Dihydrostreptomycin 6-phosphate; 1-Amino-1-deoxy-scyllo-inositol 4-phosphate; 1-Guanidino-1-deoxy-scyllo-inositol 4-phosphate; 1D-1-Guanidino-3-amino-1,3-dideoxy-scyllo-inositol; dTDP-L-rhamnose; dTDP-L-dihydrostreptose; 1D-myo-Inositol 3-phosphate; 1-Guanidino-1-deoxy-scyllo-inositol; 1D-1-Guanidino-1-deoxy-3-dehydro-scyllo-inositol; O-(1->4)-alpha-L-Dihydrostreptosyl-streptidine 6-phosphate; NDP-N-methyl-L-glucosamine; N1-Amidinostreptamine 6-phosphate; dTDP-4-oxo-6-deoxy-D-glucose

The pathway described above: Streptomycin biosynthesis - Parolsenella catena
KEGG pathway pcat00521
Class: Metabolism > Biosynthesis of other secondary metabolites

Streptomycin is an aminocyclitol-aminoglycoside antibiotic produced by Streptomyces griseus. Streptomycin consists of aminocyclitol (streptidine), 6-deoxyhexose (streptose), and N-methyl-L-glucosamine moieties, which are formed by independent biosynthetic pathways. All of the moieties are derived from D-glucose. The streptidine moiety is synthesized via myo-inositol, which is then oxidized at C-1 and transaminated to give scyllo-inosamine. After phosphorylation, the compound is transamidinated by arginine. The same procedure is repeated at the C-3 position. The streptose moiety is made from D-glucose via a dTDP-glucose pathway. The exact biosynthetic route for the N-methyl-L-glucosamine moiety is unknown, though the biosynthetic gene cluster have been proposed.

## Modules complete in this genome
  dTDP-L-Rha biosynthesis, Glc-1P => dTDP-L-Rha (M00793)

## Related pathways
  Polyketide sugar unit biosynthesis
